One subsystem of EMBL GEMs Lentibacter algarum DSM 24677, a genome-scale metabolic model of Lentibacter algarum DSM 24677: 5 reactions and 7 genes.
The model file names no subsystems; reactions are grouped by the subsystem or pathway that their identifiers have in BiGG, VMH, KEGG or MetaCyc, so a group may be only a fragment of its pathway.

- Flavin adenine dinucleotide oxidized + Glycerol 3-phosphate => Dihydroxyacetone phosphate + Flavin adenine dinucleotide reduced in the cytosol. Glycerol-3-phosphate dehydrogenase (FAD) (EC 1.1.99.5), encoded by glpD [WP_089890894_1].
- H+ + Nicotinamide adenine dinucleotide phosphate - reduced + Succinic semialdehyde <=> Gamma-hydroxybutyrate + Nicotinamide adenine dinucleotide phosphate in the cytosol. Gamma-hydroxybutyrate dehydrogenase (NADPH) (EC 1.1.1.-, 1.1.1.), encoded by WP_089887333.1.
- Myo-Inositol + Nicotinamide adenine dinucleotide => H+ + Nicotinamide adenine dinucleotide - reduced + 2-Inosose in the cytosol. Inositol 2-dehydrogenase (EC 1.1.1.18), encoded by WP_089888046.1 or DSM117340_RS03990 [WP_089888052_1].
- Acetoacetate + Succinyl-CoA => Acetoacetyl-CoA + Succinate in the cytosol. 3-oxoacid CoA-transferase (Succinyl-CoA: acetoacetate) (EC 2.8.3.5), encoded by DSM117340_RS01445 [WP_089887270_1] or (DSM117340_RS01445 [WP_089887270_1] and DSM117340_RS01450 [WP_089887271_1]).
- ATP + Phosphate + Pyruvate => AMP + H+ + Phosphoenolpyruvate + Diphosphate in the cytosol. Pyruvate,phosphate dikinase. (EC 2.7.9.1), encoded by WP_089887872.1.

Genes: glpD, WP_089887333.1, WP_089888046.1, DSM117340_RS03990, DSM117340_RS01445, DSM117340_RS01450, WP_089887872.1

Subsystem: Central Metabolism